Arginine biosynthesis

Organism: Cucumis sativus
Source: Plant Reactome R-CSA-1119263; GO: obsolete L-arginine biosynthetic process via ornithine (GO:0042450)

Inferred computationally, by protein orthology, from the curated rice pathway; names of forms and residue numbers follow that pathway's proteins.

Parent pathway: Amino acid biosynthesis

Steps, following the curated links (steps without a link are placed after those that make their inputs):

Step 1: L-Glu converts to NAcGlu
L-Glu + Ac-CoA → NAcGlu + CoA-SH
Location: plastid stroma
Catalyst: LOC101223180, L-glutamate N-acetyltransferase activity, acting on acetyl-CoA as donor (EC 2.3.1.1)
Where:
  L-Glu = L-glutamate(1-)
  Ac-CoA = acetyl-CoA(4-)
  NAcGlu = N-acetyl-L-glutamic acid
  CoA-SH = coenzyme A(4-)
Next: step 2

Step 2: Conversion of NAcGlu to N-acetylglutamyl phosphate
NAcGlu + ATP → N-acetylglutamyl-phosphate + ADP
Location: plastid stroma
Catalyst: LOC101203871, acetylglutamate kinase activity (EC 2.7.2.8)
Where:
  N-acetylglutamyl-phosphate = N-acetyl-L-gamma-glutamyl phosphate
Next: step 3

Step 3: Conversion of N-acetylglutamyl phosphate to N-acetyl-L-glutamate-5-semialdehyde
N-acetylglutamyl-phosphate + NADPH → N-acetyl-L-glutamate 5-semialdehyde + NADP+ + Pi
Location: plastid stroma
Catalyst: LOC101213242, N-acetyl-gamma-glutamyl-phosphate reductase (NADP+) activity (EC 1.2.1.38)
Where:
  N-acetyl-L-glutamate 5-semialdehyde = 2-acetamido-5-oxopentanoic acid
Next: step 4

Step 4: Conversion of L-Glu to N-acetyl-L-ornithine
L-Glu + N-acetyl-L-glutamate 5-semialdehyde → N-acetyl-L-ornithine + 2OG
Location: plastid stroma
Catalyst: LOC101211809, aspartate-semialdehyde dehydrogenase (NADP+) activity (EC 1.2.1.11)
Where:
  N-acetyl-L-ornithine = N(2)-acetyl-L-ornithine
  2OG = 2-oxoglutarate(2-)
Next: step 5, step 6

Step 5: Synthesis of L-Ornithine catalyzed by acetyltransferase
N-acetyl-L-ornithine + L-Glu → L-Orn + NAcGlu
Location: plastid stroma
Catalyst: LOC101222699, L-glutamate N-acetyltransferase activity, acting on acetyl-L-ornithine as donor (EC 2.3.1.35)
Where:
  L-Orn = L-ornithinium(1+)

Step 6: Synthesis of L-Ornithine catalyzed by deacetylase
N-acetyl-L-ornithine + H2O → L-Orn + CH3COO-
Location: plastid stroma
Catalyst: Homologues of Acetylornithine deacetylase, acetylornithine deacetylase activity (EC 3.5.1.16)
Where:
  CH3COO- = acetic acid
  Homologues of Acetylornithine deacetylase = any of LOC101220309, LOC101220538, LOC101220069

Step 7: Conversion of L-citrulline to L-argininosuccinate
L-Asp + L-Cit + ATP → N-(L-Arginino)succinate + PPi + adenosine 5'-monophosphate
Location: plastid stroma
Catalyst: Homologues of argininosuccinate synthase, argininosuccinate synthase activity (EC 6.3.4.5)
Where:
  L-Asp = L-aspartate(1-)
  L-Cit = L-citrulline zwitterion
  N-(L-Arginino)succinate = (N(omega)-L-arginino)succinate(1-)
  Homologues of argininosuccinate synthase = any of LOC101215247, LOC101212271

Members (10): LOC101203871, LOC101211809, LOC101212271, LOC101213242, LOC101215247, LOC101220069, LOC101220309, LOC101220538, LOC101222699, LOC101223180